Longevity regulating pathway - Trichechus manatus latirostris (Florida manatee)
KEGG pathway tmu04211
Organism: Trichechus manatus latirostris (Florida manatee) (Eukaryotes > Animals > Mammals > other Eutheria)
Genes are placed on KEGG's reference pathway by orthology. The organism may not use every step.
Class: Organismal Systems > Aging

## Interactions and regulation (reference wiring, genes placed by orthology)
  Key: -> activation, -| inhibition, => induced expression, =| repressed expression, --- binding, -+- dissociation, ..> indirect effect, -/- lost interaction, ... state change.
  KL -| INSR; IRS1 group (IRS1, IRS2, IRS4, 101362072 [IRS3])
  INSR -> IRS1 group
  IRS1 group -> PIK3CA group (PIK3CA, PIK3CB, PIK3CD, PIK3R2, PIK3R1, PIK3R3)
  PIK3CA group -> Phosphatidylinositol-3,4,5-trisphosphate
  Phosphatidylinositol-3,4,5-trisphosphate -> AKT3/AKT2/AKT1
  AKT3/AKT2/AKT1 -> ADCY1 group (ADCY1, ADCY2, ADCY3, ADCY4, ADCY5, ADCY6, ADCY7, ADCY8, ADCY9)
  AKT3/AKT2/AKT1 -> MTOR/RPTOR/AKT1S1 (phosphorylation)
  AKT3/AKT2/AKT1 -| the complex of TSC2 + TSC1
  AKT3/AKT2/AKT1 -| FOXO1/FOXO3 (phosphorylation)
  ADCY1 group -> 3',5'-Cyclic AMP
  3',5'-Cyclic AMP -> PRKACB/PRKACA
  PRKACB/PRKACA -| FOXO1/FOXO3 (phosphorylation)
  PRKACB/PRKACA => EHMT1/EHMT2
  FOXO1/FOXO3 => SOD2/105756103 [SOD2]; CAT; ATG5
  the complex of TSC2 + TSC1 -| RHEB
  RHEB -> MTOR/RPTOR/AKT1S1
  MTOR/RPTOR/AKT1S1 -> RPS6KB2/RPS6KB1 (phosphorylation)
  MTOR/RPTOR/AKT1S1 -| the complex of ULK1 + RB1CC1 + ATG13 + ATG101; EIF4EBP1 (phosphorylation)
  EIF4EBP1 -| EIF4E/EIF4E2/EIF4E1B
  INS -> INSR
  IGF1 -> 101355333 [IGF1R]
  101355333 [IGF1R] -> HRAS/KRAS/NRAS
  HRAS/KRAS/NRAS -> PIK3CA group
  KL -| 101355333 [IGF1R]
  Sirolimus -> MTOR/RPTOR/AKT1S1
  ADIPOQ -> ADIPOR2/ADIPOR1
  ADIPOR2/ADIPOR1 -> APPL1
  APPL1 -> Calcium cation
  Calcium cation -> CAMKK2
  CAMKK2 -> PRKAA1 group (PRKAA1, PRKAA2, PRKAB2, PRKAB1, PRKAG3, PRKAG2, PRKAG1); CAMK4 (phosphorylation)
  PRKAA1 group -> the complex of TSC2 + TSC1 (phosphorylation)
  PRKAA1 group -> NAD+
  PRKAA1 group -| MTOR/RPTOR/AKT1S1
  PRKAA1 group -> FOXO1/FOXO3
  NAD+ -> SIRT1
  SIRT1 -> PPARGC1A; FOXO1/FOXO3
  SIRT1 -| BAX; TP53; NFKB1/RELA; PPARG
  CAMK4 => PPARGC1A (indirect effect)
  Metformin -> PRKAA1 group (indirect effect)
  Metformin -| MTOR/RPTOR/AKT1S1 (indirect effect)
  AMP -> STK11 (indirect effect)
  STK11 -> PRKAA1 group (phosphorylation)
  TP53 => SESN2
  SESN2 -> PRKAA1 group
  Resveratrol -> SIRT1 (indirect effect)

## Genes
  PIK3CA (101346849): phosphatidylinositol 4,5-bisphosphate 3-kinase catalytic subunit alpha isoform isoform X1 [K00922; EC 2.7.1.153]
  PIK3CB (101358678): phosphatidylinositol 4,5-bisphosphate 3-kinase catalytic subunit beta isoform isoform X1 [K00922; EC 2.7.1.153]
  PIK3CD (101359658): phosphatidylinositol 4,5-bisphosphate 3-kinase catalytic subunit delta isoform isoform X2 [K00922; EC 2.7.1.153]
  BAX (101356564): apoptosis regulator BAX [K02159]
  NFKB1 (101351866): nuclear factor NF-kappa-B p105 subunit isoform X1 [K02580]
  PIK3R2 (101343804): phosphatidylinositol 3-kinase regulatory subunit beta [K02649]
  PIK3R1 (101347746): phosphatidylinositol 3-kinase regulatory subunit alpha isoform X1 [K02649]
  PIK3R3 (101351035): phosphatidylinositol 3-kinase regulatory subunit gamma [K02649]
  HRAS (101342804): GTPase HRas isoform X2 [K02833]
  EIF4E (101351130): eukaryotic translation initiation factor 4E [K03259]
  EIF4E2 (101352426): eukaryotic translation initiation factor 4E type 2 isoform X1 [K03259]
  EIF4E1B (101357351): eukaryotic translation initiation factor 4E type 1B [K03259]
  CAT (101361987): catalase [K03781; EC 1.11.1.6]
  PRKACB (101342638): cAMP-dependent protein kinase catalytic subunit beta isoform X1 [K04345; EC 2.7.11.11]
  PRKACA (101348995): cAMP-dependent protein kinase catalytic subunit alpha [K04345; EC 2.7.11.11]
  ATF4 (101345357): cyclic AMP-dependent transcription factor ATF-4 [K04374]
  ATF2 (101359884): cyclic AMP-dependent transcription factor ATF-2 [K04450]
  TP53 (101351852): cellular tumor antigen p53 [K04451]
  AKT3 (101350197): RAC serine/threonine-protein kinase [K04456; EC 2.7.11.1]
  AKT2 (101356099): RAC serine/threonine-protein kinase [K04456; EC 2.7.11.1]
  AKT1 (101360493): RAC serine/threonine-protein kinase [K04456; EC 2.7.11.1]
  INS (101346705): insulin [K04526]
  INSR (101360415): insulin receptor [K04527; EC 2.7.10.1]
  SOD2 (101345412): superoxide dismutase [Mn], mitochondrial [K04564; EC 1.15.1.1]
  105756103: superoxide dismutase [Mn], mitochondrial-like [K04564; EC 1.15.1.1]
  RPS6KB2 (101343535): ribosomal protein S6 kinase beta [K04688; EC 2.7.11.1]
  RPS6KB1 (101354510): ribosomal protein S6 kinase beta [K04688; EC 2.7.11.1]
  RELA (101361706): transcription factor p65 [K04735]
  101355333: insulin-like growth factor 1 receptor [K05087; EC 2.7.10.1]
  IGF1 (101361934): insulin-like growth factor 1 [K05459]
  CAMK4 (101343253): calcium/calmodulin-dependent protein kinase IV [K05869; EC 2.7.11.17]
  CREB1 (101356881): cyclic AMP-responsive element-binding protein 1 isoform X1 [K05870]
  IRS2 (101345051): insulin receptor substrate 2 [K07187]
  PRKAA1 (101346784): 5'-AMP-activated protein kinase catalytic subunit alpha-1 [K07198; EC 2.7.11.31]
  PRKAA2 (101360368): 5'-AMP-activated protein kinase catalytic subunit alpha-2 isoform X1 [K07198; EC 2.7.11.31]
  PRKAB2 (101356476): 5'-AMP-activated protein kinase subunit beta-2 isoform X2 [K07199]
  PRKAB1 (101361359): 5'-AMP-activated protein kinase subunit beta-1 isoform X2 [K07199]
  PRKAG3 (101341480): 5'-AMP-activated protein kinase subunit gamma-3 [K07200]
  PRKAG2 (101349182): 5'-AMP-activated protein kinase subunit gamma-2 isoform X2 [K07200]
  PRKAG1 (101352672): 5'-AMP-activated protein kinase subunit gamma-1 isoform X1 [K07200]
  FOXO1 (101340503): LOW QUALITY PROTEIN: forkhead box protein O1 [K07201]
  PPARGC1A (101340445): peroxisome proliferator-activated receptor gamma coactivator 1-alpha isoform X1 [K07202]
  MTOR (101343808): serine/threonine-protein kinase mTOR [K07203; EC 2.7.11.1]
  RPTOR (101343081): LOW QUALITY PROTEIN: regulatory-associated protein of mTOR [K07204]
  EIF4EBP1 (101361891): eukaryotic translation initiation factor 4E-binding protein 1 [K07205]
  TSC1 (101347417): hamartin isoform X1 [K07206]
  TSC2 (101358131): tuberin [K07207]
  RHEB (101360739): GTP-binding protein Rheb isoform X2 [K07208]
  ADIPOQ (101352214): adiponectin [K07296]
  ADIPOR2 (101360161): adiponectin receptor protein 2 isoform X1 [K07297]
  ADIPOR1 (101360663): adiponectin receptor protein 1 [K07297]
  STK11 (101354514): serine/threonine-protein kinase STK11 [K07298; EC 2.7.11.1]
  CAMKK2 (101347848): LOW QUALITY PROTEIN: calcium/calmodulin-dependent protein kinase kinase 2 [K07359; EC 2.7.11.17]
  KRAS (101347525): GTPase KRas isoform X3 [K07827]
  NRAS (101344230): GTPase NRas isoform X1 [K07828]
  ADCY1 (101354868): adenylate cyclase 1 [K08041; EC 4.6.1.1]
  ADCY2 (101360334): adenylate cyclase 2 [K08042; EC 4.6.1.1]
  ADCY3 (101349290): adenylate cyclase 3 [K08043; EC 4.6.1.1]
  ADCY4 (101350438): adenylate cyclase 4 [K08044; EC 4.6.1.1]
  ADCY5 (101346041): adenylate cyclase 5 [K08045; EC 4.6.1.1]
  ADCY6 (101349243): adenylate cyclase 6 [K08046; EC 4.6.1.1]
  ADCY7 (101341715): adenylate cyclase 7 [K08047; EC 4.6.1.1]
  ADCY8 (101350704): adenylate cyclase 8 [K08048; EC 4.6.1.1]
  ADCY9 (101344705): adenylate cyclase 9 [K08049; EC 4.6.1.1]
  ATG13 (101346435): autophagy-related protein 13 isoform X1 [K08331]
  ATG5 (101351212): autophagy protein 5 isoform X3 [K08339]
  PPARG (101356506): peroxisome proliferator-activated receptor gamma isoform X2 [K08530]
  APPL1 (101352321): LOW QUALITY PROTEIN: DCC-interacting protein 13-alpha [K08733]
  CREB5 (101345798): cyclic AMP-responsive element-binding protein 5 isoform X1 [K09047]
  CREB3L1 (101344076): cyclic AMP-responsive element-binding protein 3-like protein 1 [K09048]
  CREB3L4 (101344337): cyclic AMP-responsive element-binding protein 3-like protein 4 [K09048]
  CREB3L2 (101349137): cyclic AMP-responsive element-binding protein 3-like protein 2 [K09048]
  CREB3 (101352607): cyclic AMP-responsive element-binding protein 3 [K09048]
  CREB3L3 (101355964): cyclic AMP-responsive element-binding protein 3-like protein 3 [K09048]
  ATF6B (101359783): cyclic AMP-dependent transcription factor ATF-6 beta [K09049]
  FOXO3 (101354741): forkhead box protein O3 [K09408]
  SIRT1 (101342951): NAD-dependent protein deacetylase sirtuin-1 isoform X1 [K11411; EC 2.3.1.286]
  EHMT1 (101344600): histone-lysine N-methyltransferase EHMT1 isoform X1 [K11420; EC 2.1.1.355]
  EHMT2 (101349603): histone-lysine N-methyltransferase EHMT2 [K11420; EC 2.1.1.355]
  KL (101353185): klotho [K14756; EC 3.2.1.31]
  IRS1 (101356151): insulin receptor substrate 1 [K16172]
  AKT1S1 (101345300): LOW QUALITY PROTEIN: proline-rich AKT1 substrate 1 [K16184]
  101362072: insulin receptor substrate 1-like [K17445]
  IRS4 (101350401): insulin receptor substrate 4 isoform X1 [K17446]
  RB1CC1 (101351891): RB1-inducible coiled-coil protein 1 isoform X1 [K17589]
  ATG101 (101346865): autophagy-related protein 101 [K19730]
  SESN2 (101357715): sestrin 2 [K20394]
  ULK1 (101357581): serine/threonine-protein kinase ULK1 [K21357; EC 2.7.11.1]
